Lipid IV(A) biosynthesis in Ferruginivarius sediminum

Class: Glycolipid biosynthesis. Proteins placed by automatic annotation (unreviewed entries).

Sub-pathway: lipid IV(A) from (3R)-3-hydroxytetradecanoyl-[acyl-carrier-protein] and UDP-N-acetyl-alpha-D-glucosamine
Step 1 of 6: acyl-[acyl-carrier-protein]--UDP-N-acetylglucosamine O-acyltransferase (EC 2.3.1.129). Genes: lpxA (DRB17_09865, A0A369TA13)
  a (3R)-hydroxyacyl-[ACP] + UDP-N-acetyl-alpha-D-glucosamine = a UDP-3-O-[(3R)-3-hydroxyacyl]-N-acetyl-alpha-D-glucosamine + holo-[ACP] [RHEA:67812]
Step 2 of 6: UDP-3-O-acyl-N-acetylglucosamine deacetylase (EC 3.5.1.108). Genes: lpxC (DRB17_13580, A0A369T7P9)
  a UDP-3-O-[(3R)-3-hydroxyacyl]-N-acetyl-alpha-D-glucosamine + H2O = a UDP-3-O-[(3R)-3-hydroxyacyl]-alpha-D-glucosamine + acetate [RHEA:67816]
Step 6 of 6: tetraacyldisaccharide 4'-kinase (EC 2.7.1.130). Genes: lpxK (DRB17_09065, A0A369TAM5)
  a lipid A disaccharide + ATP = a lipid IVA + ADP + H(+) [RHEA:67840]
